EMBL GEMs Hahella ganghwensis DSM 17046: Murein Recycling
Organism: Hahella ganghwensis DSM 17046
29 reactions and 25 genes.
The model file names no subsystems; reactions are grouped by the subsystem or pathway that their identifiers have in BiGG, VMH, KEGG or MetaCyc, so a group may be only a fragment of its pathway.

- L-alanine-L-glutamate + H2O -> L-Alanine + L-Glutamate in the cytosol. L-alanyl-gamma-L-glutamate peptidase (EC 3.4.13.18), encoded by WP_020409925.1.
- H2O + Two disacharide linked murein units, pentapeptide crosslinked tetrapeptide (A2pm->D-ala) (middle of chain) -> Two linked disacharide pentapeptide and tetrapeptide murein units (uncrosslinked, middle of chain) in the periplasm. Murein D,D-endopeptidase (murein5px4p) (periplasm), encoded by WP_020407910.1.
- H2O + Three disacharide linked murein units (tetrapeptide crosslinked tetrapeptide (A2pm->D-ala) & tetrapeptide corsslinked tetrapeptide (A2pm->D-ala)) (middle of chain) -> Three disacharide linked murein units (tetrapeptide crosslinked tetrapeptide (A2pm->D-ala), one uncrosslinked tetrapaptide) (middle of chain) in the periplasm. Murein D,D-endopeptidase (murein4px4px4p) (periplasm), encoded by WP_020407910.1.
- Three disacharide linked murein units (tetrapeptide crosslinked tetrapeptide (A2pm->D-ala), one uncrosslinked tetrapaptide) (middle of chain) -> N-Acetyl-D-glucosamine(anhydrous)N-Acetylmuramyl-tetrapeptide + Two disacharide linked murein units, tetrapeptide corsslinked tetrapeptide (A2pm->D-ala) (middle of chain) in the periplasm. Murein lytic transglycosylase (murein4px4p4p) (periplasm), encoded by WP_020406388.1 or WP_020406667.1 or WP_020408869.1 or WP_020409353.1 or WP_083921224.1.
- N-Acetyl-D-glucosamine(anhydrous)N-Acetylmuramyl-tetrapeptide + H2O -> L-alanine-D-glutamate-meso-2,6-diaminoheptanedioate-D-alanine + N-Acetyl-D-glucosamine(anhydrous)N-Acetylmuramic acid in the periplasm. N-Acetyl-D-glucosamine(anhydrous)N-Acetylmuramyl-tetrapeptide amidase (periplasm), encoded by WP_020407576.1.
- ATP [cytosol] + H2O [cytosol] + L-alanine-D-glutamate-meso-2,6-diaminoheptanedioate-D-alanine [periplasm] -> L-alanine-D-glutamate-meso-2,6-diaminoheptanedioate-D-alanine [cytosol] + ADP [cytosol] + H+ [cytosol] + Phosphate [cytosol]. Tetrapeptide (LalaDgluMdapDala) transport via ABC system (periplasm), encoded by WP_020405652.1 and WP_020410189.1 and WP_020410191.1 and WP_020410192.1 and WP_085942893.1.
- L-alanine-D-glutamate-meso-2,6-diaminoheptanedioate-D-alanine + ATP + UDP-N-acetylmuramate -> ADP + H+ + Phosphate + UDP-N-acetylmuramoyl-L-alanyl-D-gamma-glutamyl-meso-2,6-diaminopimelate-D-alanine in the cytosol. UDP-N-acetylmuramate:L-alanyl-gamma-D-glutamyl-meso-diaminopimelate-D-alanine ligase, encoded by WP_020409089.1.
- H2O + UDP-N-acetylmuramoyl-L-alanyl-D-gamma-glutamyl-meso-2,6-diaminopimelate-D-alanine -> D-Alanine + UDP-N-acetylmuramoyl-L-alanyl-D-gamma-glutamyl-meso-2,6-diaminopimelate in the cytosol. UDP-N-acetylmuramoyl-L-alanyl-D-gamma-glutamyl-meso-2,6-diaminopimelate-D-alanine L,D-carboxypeptidase, no gene assigned.
- N-Acetyl-D-glucosamine(anhydrous)N-Acetylmuramic acid [periplasm] + H+ [periplasm] -> N-Acetyl-D-glucosamine(anhydrous)N-Acetylmuramic acid [cytosol] + H+ [cytosol]. GlcNAc-anhMurNAc transport in via proton symport (periplasm), encoded by WP_020408051.1.
- N-Acetyl-D-glucosamine(anhydrous)N-Acetylmuramic acid + H2O -> N-Acetyl-D-glucosamine + 1,6-anhydrous-N-Acetylmuramate in the cytosol. N-Acetyl-D-glucosamine(anhydrous)N-Acetylmuramyl beta -1,4-N-acetylglucosaminidase, encoded by WP_026180159.1.
- N-Acetyl-D-glucosamine + ATP -> N-Acetyl-D-glucosamine 6-phosphate + ADP + H+ in the cytosol. N-acetylglucosamine kinase (EC 2.7.1.59), no gene assigned.
- 1,6-anhydrous-N-Acetylmuramate + ATP + H2O -> N-acetylmuramate 6-phosphate + ADP + H+ in the cytosol. 1,6-anhydrous-N-Acetylmuramate kinase, encoded by WP_020406081.1.
- N-Acetyl-D-glucosamine(anhydrous)N-Acetylmuramyl-tetrapeptide [periplasm] + H+ [periplasm] -> N-Acetyl-D-glucosamine(anhydrous)N-Acetylmuramyl-tetrapeptide [cytosol] + H+ [cytosol]. GlcNAc-anhMurNAc tetrapeptide transport in via proton symport (periplasm), encoded by WP_020408051.1.
- N-Acetyl-D-glucosamine(anhydrous)N-Acetylmuramyl-tetrapeptide + H2O -> L-alanine-D-glutamate-meso-2,6-diaminoheptanedioate-D-alanine + N-Acetyl-D-glucosamine(anhydrous)N-Acetylmuramic acid in the cytosol. N-Acetyl-D-glucosamine(anhydrous)N-Acetylmuramyl-tetrapeptide amidase, encoded by WP_020408228.1.
- N-Acetyl-D-glucosamine(anhydrous)N-Acetylmuramyl-tetrapeptide + H2O -> N-Acetyl-D-glucosamine + 1,6-anhydrous-N-Acetylmuramyl-tetrapeptide in the cytosol. N-Acetyl-D-glucosamine(anhydrous)N-Acetylmuramyl-tetrapeptide beta -1,4-N-acetylglucosaminidase, encoded by WP_026180159.1.
- 1,6-anhydrous-N-Acetylmuramyl-tetrapeptide + H2O -> L-alanine-D-glutamate-meso-2,6-diaminoheptanedioate-D-alanine + 1,6-anhydrous-N-Acetylmuramate in the cytosol. Anhydrous-N-Acetylmuramyl-tetrapeptide amidase, encoded by WP_020408228.1.
- H2O + Two disacharide linked murein units, tetrapeptide corsslinked tetrapeptide (A2pm->D-ala) (middle of chain) -> Two linked disacharide tetrapeptide murein units (uncrosslinked, middle of chain) in the periplasm. Murein D,D-endopeptidase (murein4px4p) (periplasm), encoded by WP_020407910.1.
- Two linked disacharide tetrapeptide murein units (uncrosslinked, middle of chain) -> 2 N-Acetyl-D-glucosamine(anhydrous)N-Acetylmuramyl-tetrapeptide in the periplasm. Murein lytic transglycosylase (murein4p4p) (periplasm), encoded by WP_020406388.1 or WP_020406667.1 or WP_020408869.1 or WP_020409353.1 or WP_083921224.1.
- H2O + Two disacharide linked murein units, tripeptide crosslinked tripeptide (A2pm->A2pm) (middle of chain) -> Two linked disacharide tripeptide murein units (uncrosslinked, middle of chain) in the periplasm. Murein L,D-endopeptidase (murein3px3p) (periplasm), encoded by WP_020407664.1 or WP_020407880.1 or WP_020408118.1 or WP_020408419.1 or WP_020409318.1 or WP_020409484.1.
- Two linked disacharide tripeptide murein units (uncrosslinked, middle of chain) -> 2 N-Acetyl-D-glucosamine(anhydrous)N-Acetylmuramyl-tripeptide in the periplasm. Murein lytic transglycosylase (murein3p3p) (periplasm), encoded by WP_020406388.1 or WP_020406667.1 or WP_020408869.1 or WP_020409353.1 or WP_083921224.1.
- N-Acetyl-D-glucosamine(anhydrous)N-Acetylmuramyl-tripeptide + H2O -> L-alanine-D-glutamate-meso-2,6-diaminoheptanedioate + N-Acetyl-D-glucosamine(anhydrous)N-Acetylmuramic acid in the periplasm. N-Acetyl-D-glucosamine(anhydrous)N-Acetylmuramyl-tripeptide amidase (periplasm), encoded by WP_020407576.1.
- ATP [cytosol] + H2O [cytosol] + L-alanine-D-glutamate-meso-2,6-diaminoheptanedioate [periplasm] -> L-alanine-D-glutamate-meso-2,6-diaminoheptanedioate [cytosol] + ADP [cytosol] + H+ [cytosol] + Phosphate [cytosol]. Tripeptide (LalaDgluMdap) transport via ABC system (periplasm), encoded by WP_020410188.1 and WP_020410189.1 and WP_020410191.1 and WP_020410192.1 and WP_085942893.1.
- L-alanine-D-glutamate-meso-2,6-diaminoheptanedioate + ATP + UDP-N-acetylmuramate -> ADP + H+ + Phosphate + UDP-N-acetylmuramoyl-L-alanyl-D-gamma-glutamyl-meso-2,6-diaminopimelate in the cytosol. UDP-N-acetylmuramate:L-alanyl-gamma-D-glutamyl-meso-diaminopimelate ligase, encoded by WP_020409089.1.
- N-Acetyl-D-glucosamine(anhydrous)N-Acetylmuramyl-tripeptide [periplasm] + H+ [periplasm] -> N-Acetyl-D-glucosamine(anhydrous)N-Acetylmuramyl-tripeptide [cytosol] + H+ [cytosol]. GlcNAc-anhMurNAc tripeptide transport in via proton symport (periplasm), encoded by WP_020408051.1.
- N-Acetyl-D-glucosamine(anhydrous)N-Acetylmuramyl-tripeptide + H2O -> L-alanine-D-glutamate-meso-2,6-diaminoheptanedioate + N-Acetyl-D-glucosamine(anhydrous)N-Acetylmuramic acid in the cytosol. N-Acetyl-D-glucosamine(anhydrous)N-Acetylmuramyl-tripeptide amidase, encoded by WP_020408228.1.
- N-Acetyl-D-glucosamine(anhydrous)N-Acetylmuramyl-tripeptide + H2O -> N-Acetyl-D-glucosamine + 1,6-anhydrous-N-Acetylmuramyl-tripeptide in the cytosol. N-Acetyl-D-glucosamine(anhydrous)N-Acetylmuramyl-tripeptide beta -1,4-N-acetylglucosaminidase, encoded by WP_026180159.1.
- 1,6-anhydrous-N-Acetylmuramyl-tripeptide + H2O -> L-alanine-D-glutamate-meso-2,6-diaminoheptanedioate + 1,6-anhydrous-N-Acetylmuramate in the cytosol. Anhydrous-N-Acetylmuramyl-tripeptide amidase, encoded by WP_020408228.1.
- H2O + Two disacharide linked murein units, pentapeptide corsslinked tripeptide (A2pm->A2pm) (middle of chain) -> Two linked disacharide pentapeptide and tripeptide murein units (uncrosslinked, middle of chain) in the periplasm. Murein L,D-endopeptidase (murein5px3p) (periplasm), encoded by WP_020407664.1 or WP_020407880.1 or WP_020408118.1 or WP_020408419.1 or WP_020409318.1 or WP_020409484.1.
- Two linked disacharide tetrapeptide and tripeptide murein units (uncrosslinked, middle of chain) -> N-Acetyl-D-glucosamine(anhydrous)N-Acetylmuramyl-tripeptide + N-Acetyl-D-glucosamine(anhydrous)N-Acetylmuramyl-tetrapeptide in the periplasm. Murein lytic transglycosylase (murein4p3p) (periplasm), encoded by WP_020406388.1 or WP_020406667.1 or WP_020408869.1 or WP_020409353.1 or WP_083921224.1.

Genes: WP_020410188.1, WP_020410189.1, WP_020410191.1, WP_020410192.1, WP_085942893.1, WP_020405652.1, WP_020408228.1, WP_020407576.1, WP_026180159.1, WP_020408051.1, WP_020406081.1, WP_020409925.1, WP_020407910.1, WP_020407664.1, WP_020407880.1, WP_020408118.1, WP_020408419.1, WP_020409318.1, WP_020409484.1, WP_020406388.1, WP_020406667.1, WP_020408869.1, WP_020409353.1, WP_083921224.1, WP_020409089.1